Organism: Mus musculus (translated from human by orthology)

Regulation collected from pathway and interaction resources:
Signalling regulators without a cited paper, each activates [this gene product]: Mylk, Mylk2, Mylk3 [Wang]; Rock1, Rock2 [KEGG-MEDICUS, Wang]
Signalling regulators without a cited paper, each inhibits [this gene product]: Ppp1ca, Ppp1cb, Ppp1cc, Ppp1r12a [Wang]
Jarid2 (Protein Jumonji) induces transcription of [this gene product] [GEREDB, TRRUST; PMID 18805276]
Phosphorylation at Ser22 by Mylk2 [PhosphoSite]
Phosphorylation at Ser23 by Mylk2 [PhosphoSite]

Target: Myl7
Identifier: Q9QVP4
Protein name: Myosin regulatory light chain 2, atrial isoform